L-isoleucine biosynthesis in Caproiciproducens galactitolivorans

Class: Amino-acid biosynthesis. Proteins placed by automatic annotation (unreviewed entries).

Sub-pathway: L-isoleucine from 2-oxobutanoate
Step 1 of 4: acetolactate synthase (EC 2.2.1.6). Genes: ilvB_1 (CAGA_06930, A0A4Z0Y0Q4), ilvB_2 (CAGA_12050, A0A4Z0YCZ0), ilvH_1 (CAGA_06940, A0A4Z0YD19), ilvH_2 (CAGA_12040, A0A4Z0YIH4)
  2 pyruvate + H(+) = (2S)-2-acetolactate + CO2 [RHEA:25249]
Step 2 of 4: ketol-acid reductoisomerase (NADP(+)) (EC 1.1.1.86); ketol-acid reductoisomerase [NAD(P)(+)] (EC 1.1.1.383). Genes: ilvC (CAGA_12030, A0A4Z0YBQ2)
  (2R)-2,3-dihydroxy-3-methylbutanoate + NADP(+) = (2S)-2-acetolactate + NADPH + H(+) [RHEA:22068]
  (2R,3R)-2,3-dihydroxy-3-methylpentanoate + NADP(+) = (S)-2-ethyl-2-hydroxy-3-oxobutanoate + NADPH + H(+) [RHEA:13493]
Step 3 of 4: dihydroxy-acid dehydratase (EC 4.2.1.9). Genes: ilvD (CAGA_00450, A0A4Z0Y1S6)
  (2R,3R)-2,3-dihydroxy-3-methylpentanoate = (S)-3-methyl-2-oxopentanoate + H2O [RHEA:27694]
  (2R)-2,3-dihydroxy-3-methylbutanoate = 3-methyl-2-oxobutanoate + H2O [RHEA:24809]
Step 4 of 4: branched-chain-amino-acid transaminase (EC 2.6.1.42). Genes: ilvK (CAGA_17880, A0A4Z0XZU1)
  L-valine + 2-oxoglutarate = 3-methyl-2-oxobutanoate + L-glutamate [RHEA:24813]
  L-leucine + 2-oxoglutarate = 4-methyl-2-oxopentanoate + L-glutamate [RHEA:18321]
  L-isoleucine + 2-oxoglutarate = (S)-3-methyl-2-oxopentanoate + L-glutamate [RHEA:24801]
